One subsystem of AGORA2 Burkholderia cenocepacia J2315, a genome-scale metabolic model of Burkholderia cenocepacia J2315, version 2.01: 4 reactions and 7 genes.

- 4-Hydroxymethylsalicylate + 2 H+ + NADH + O2 => 4-Hydroxymethylcatechol + CO2 + H2O + NAD+ in the cytosol. salicylate,NADH:oxygen oxidoreductase (EC 1.14.13.1), encoded by QU43_RS60085 or QU43_RS71725 or QU43_RS71510 or WP_006488721.1. MetaNetX MNXR74932.
- 2 H+ + m-Cresotic acid + NADH + O2 => 4-Methylcatechol + CO2 + H2O + NAD+ in the cytosol. salicylate,NADH:oxygen oxidoreductase (EC 1.14.13.1), encoded by WP_006488721.1 or QU43_RS60085 or QU43_RS71725 or QU43_RS71510. MetaNetX MNXR60327.
- 2-Methylnaphthalene + Fumarate => Naphthyl-2-methyl-succinic acid in the cytosol. Spore photoproduct lyase (EC 4.1.99.-), encoded by WP_006484241.1 or WP_006485225.1 or ribB [WP_006489272.1]. MetaNetX MNXR74911.
- 3-Methylsalicylate + 2 H+ + NADH + O2 => 3-Methylcatechol + CO2 + H2O + NAD+ in the cytosol. salicylate,NADH:oxygen oxidoreductase (EC 1.14.13.1), encoded by WP_006488721.1 or QU43_RS71510 or QU43_RS71725 or QU43_RS60085. MetaNetX MNXR60320.

Genes: QU43_RS60085, QU43_RS71725, QU43_RS71510, WP_006488721.1, WP_006484241.1, WP_006485225.1, ribB

Subsystem: Naphthalene degradation